Organism: Musa acuminata
Source: MapMan bin assignment (PLAZA 5.0)

Catalytic component POLA1 (1):
Ma03_g23560

Fork tethering component POLA2 (1):
Ma03_g17950

Primase component POLA3 (1):
Ma06_g29300

Primase component POLA4 (1):
Ma01_g17630

MapMan bin: Cell cycle organisation > DNA replication > elongation > DNA polymerase alpha complex
Identifier: 13.2.3.1
Parent bin: Cell cycle organisation > DNA replication > elongation
Child terms with annotated genes: Cell cycle organisation > DNA replication > elongation > DNA polymerase alpha complex > catalytic component POLA1 (1); Cell cycle organisation > DNA replication > elongation > DNA polymerase alpha complex > replication fork tethering component POLA2 (1); Cell cycle organisation > DNA replication > elongation > DNA polymerase alpha complex > primase component POLA3 (1); Cell cycle organisation > DNA replication > elongation > DNA polymerase alpha complex > primase component POLA4 (1)
